Selenocysteinyl-tRNA(Sec) biosynthesis in Mycobacterium parascrofulaceum ATCC BAA-614

Class: Aminoacyl-tRNA biosynthesis. Proteins placed by automatic annotation (unreviewed entries).

Sub-pathway: L-seryl-tRNA(Sec) from L-serine and tRNA(Sec)
Step 1 of 1: serine--tRNA ligase (EC 6.1.1.11). Genes: serS (HMPREF0591_2819, D5P9H5)
  tRNA(Sec) + L-serine + ATP = L-seryl-tRNA(Sec) + AMP + diphosphate + H(+) [RHEA:42580]
  tRNA(Ser) + L-serine + ATP = L-seryl-tRNA(Ser) + AMP + diphosphate + H(+) [RHEA:12292]
